Pathway: Peptidoglycan biosynthesis - Pseudogulbenkiania sp. NH8B
KEGG pathway pse00550
Organism: Pseudogulbenkiania sp. NH8B (Prokaryotes > Bacteria > Betaproteobacteria > Pseudogulbenkiania)
The steps and any description are KEGG's general ones. This genome's genes are matched to them by orthology.
Class: Metabolism > Glycan biosynthesis and metabolism

Peptidoglycan is a macromolecule made of long aminosugar strands cross-linked by short peptides. It forms the cell wall in bacteria surrounding the cytoplasmic membrane. The glycan strands are typically comprised of repeating N-acetylglucosamine (GlcNAc) and N-acetylmuramic acid (MurNAc) disaccharides. Each MurNAc is linked to a peptide of three to five amino acid residues. Disaccharide subunits are first assembled on the cytoplasmic side of the bacterial membrane on a polyisoprenoid anchor (lipid I and II). Polymerization of disaccharide subunits by transglycosylases and cross-linking of glycan strands by transpeptidases occur on the other side of the membrane. Bacterial cell wall biosynthesis inhibitors form a major class of antibiotics.

Reactions:
* UDP-N-acetyl-alpha-D-glucosamine => UDP-N-acetyl-3-(1-carboxyvinyl)-D-glucosamine. Phosphoenolpyruvate + UDP-N-acetyl-alpha-D-glucosamine <=> UDP-N-acetyl-3-(1-carboxyvinyl)-D-glucosamine + Orthophosphate (R00660, EC 2.5.1.7). Catalysed by UDP-N-acetylglucosamine 1-carboxyvinyltransferase: NH8B_3957.
* UDP-N-acetyl-3-(1-carboxyvinyl)-D-glucosamine => UDP-N-acetylmuramate. UDP-N-acetylmuramate + NAD+ <=> UDP-N-acetyl-3-(1-carboxyvinyl)-D-glucosamine + NADH + H+ (R03191, EC 1.3.1.98). Catalysed by UDP-N-acetylmuramate dehydrogenase: NH8B_3017.
* UDP-N-acetylmuramate => UDP-N-acetylmuramoyl-L-alanine. ATP + UDP-N-acetylmuramate + L-Alanine <=> ADP + Orthophosphate + UDP-N-acetylmuramoyl-L-alanine (R03193, EC 6.3.2.8). Catalysed by UDP-N-acetylmuramate--alanine ligase: NH8B_0173.
* UDP-N-acetylmuramoyl-L-alanine => UDP-N-acetylmuramoyl-L-alanyl-D-glutamate. ATP + UDP-N-acetylmuramoyl-L-alanine + D-Glutamate <=> ADP + Orthophosphate + UDP-N-acetylmuramoyl-L-alanyl-D-glutamate (R02783, EC 6.3.2.9). Catalysed by UDP-N-acetylmuramoylalanine--D-glutamate ligase: NH8B_0170.
* UDP-N-acetylmuramoyl-L-alanyl-gamma-D-glutamyl-L-lysine + D-Alanyl-D-alanine => UDPMurNAc(oyl-L-Ala-D-gamma-Glu-L-Lys-D-Ala-D-Ala). ATP + UDP-N-acetylmuramoyl-L-alanyl-gamma-D-glutamyl-L-lysine + D-Alanyl-D-alanine <=> ADP + Orthophosphate + UDPMurNAc(oyl-L-Ala-D-gamma-Glu-L-Lys-D-Ala-D-Ala) (R04573, EC 6.3.2.10). Catalysed by UDP-N-acetylmuramoyl-tripeptide--D-alanyl-D-alanine ligase: NH8B_0168.
* UDPMurNAc(oyl-L-Ala-D-gamma-Glu-L-Lys-D-Ala-D-Ala) + di-trans,poly-cis-Undecaprenyl phosphate => MurAc(oyl-L-Ala-D-gamma-Glu-L-Lys-D-Ala-D-Ala)-diphospho-undecaprenol. UDPMurNAc(oyl-L-Ala-D-gamma-Glu-L-Lys-D-Ala-D-Ala) + di-trans,poly-cis-Undecaprenyl phosphate <=> UMP + MurAc(oyl-L-Ala-D-gamma-Glu-L-Lys-D-Ala-D-Ala)-diphospho-undecaprenol (R05629, EC 2.7.8.13). Catalysed by phospho-N-acetylmuramoyl-pentapeptide-transferase: NH8B_0169.
* MurAc(oyl-L-Ala-D-gamma-Glu-L-Lys-D-Ala-D-Ala)-diphospho-undecaprenol => Undecaprenyl-diphospho-N-acetylmuramoyl-(N-acetylglucosamine)-L-alanyl-gamma-D-glutamyl-L-lysyl-D-alanyl-D-alanine. MurAc(oyl-L-Ala-D-gamma-Glu-L-Lys-D-Ala-D-Ala)-diphospho-undecaprenol + UDP-N-acetyl-alpha-D-glucosamine <=> Undecaprenyl-diphospho-N-acetylmuramoyl-(N-acetylglucosamine)-L-alanyl-gamma-D-glutamyl-L-lysyl-D-alanyl-D-alanine + UDP (R05662, EC 2.4.1.227). Catalysed by UDP-N-acetylglucosamine--N-acetylmuramyl-(pentapeptide) pyrophosphoryl-undecaprenol N-acetylglucosamine transferase: NH8B_0172.
* UDP-N-acetylmuramoyl-L-alanyl-D-glutamate => UDP-N-acetylmuramoyl-L-alanyl-gamma-D-glutamyl-meso-2,6-diaminopimelate. ATP + UDP-N-acetylmuramoyl-L-alanyl-D-glutamate + meso-2,6-Diaminoheptanedioate <=> ADP + Orthophosphate + UDP-N-acetylmuramoyl-L-alanyl-gamma-D-glutamyl-meso-2,6-diaminopimelate (R02788, EC 6.3.2.13). Catalysed by UDP-N-acetylmuramoyl-L-alanyl-D-glutamate--2,6-diaminopimelate ligase: NH8B_0167.
* UDP-N-acetylmuramoyl-L-alanyl-gamma-D-glutamyl-meso-2,6-diaminopimelate + D-Alanyl-D-alanine => UDP-N-acetylmuramoyl-L-alanyl-D-glutamyl-6-carboxy-L-lysyl-D-alanyl-D-alanine. ATP + UDP-N-acetylmuramoyl-L-alanyl-gamma-D-glutamyl-meso-2,6-diaminopimelate + D-Alanyl-D-alanine <=> ADP + Orthophosphate + UDP-N-acetylmuramoyl-L-alanyl-D-glutamyl-6-carboxy-L-lysyl-D-alanyl-D-alanine (R04617, EC 6.3.2.10). Catalysed by UDP-N-acetylmuramoyl-tripeptide--D-alanyl-D-alanine ligase: NH8B_0168.
* UDP-N-acetylmuramoyl-L-alanyl-D-glutamyl-6-carboxy-L-lysyl-D-alanyl-D-alanine + di-trans,poly-cis-Undecaprenyl phosphate => Undecaprenyl-diphospho-N-acetylmuramoyl-L-alanyl-D-glutamyl-meso-2,6-diaminopimeloyl-D-alanyl-D-alanine. UDP-N-acetylmuramoyl-L-alanyl-D-glutamyl-6-carboxy-L-lysyl-D-alanyl-D-alanine + di-trans,poly-cis-Undecaprenyl phosphate <=> UMP + Undecaprenyl-diphospho-N-acetylmuramoyl-L-alanyl-D-glutamyl-meso-2,6-diaminopimeloyl-D-alanyl-D-alanine (R05630, EC 2.7.8.13). Catalysed by phospho-N-acetylmuramoyl-pentapeptide-transferase: NH8B_0169.
* Undecaprenyl-diphospho-N-acetylmuramoyl-L-alanyl-D-glutamyl-meso-2,6-diaminopimeloyl-D-alanyl-D-alanine => Undecaprenyl-diphospho-N-acetylmuramoyl-(N-acetylglucosamine)-L-alanyl-D-glutamyl-meso-2,6-diaminopimeloyl-D-alanyl-D-alanine. Undecaprenyl-diphospho-N-acetylmuramoyl-L-alanyl-D-glutamyl-meso-2,6-diaminopimeloyl-D-alanyl-D-alanine + UDP-N-acetyl-alpha-D-glucosamine <=> Undecaprenyl-diphospho-N-acetylmuramoyl-(N-acetylglucosamine)-L-alanyl-D-glutamyl-meso-2,6-diaminopimeloyl-D-alanyl-D-alanine + UDP (R05032, EC 2.4.1.227). Catalysed by UDP-N-acetylglucosamine--N-acetylmuramyl-(pentapeptide) pyrophosphoryl-undecaprenol N-acetylglucosamine transferase: NH8B_0172.
* UDP-N-acetyl-3-(1-carboxyvinyl)-D-glucosamine => UDP-N-acetylmuramate. UDP-N-acetylmuramate + NADP+ <=> UDP-N-acetyl-3-(1-carboxyvinyl)-D-glucosamine + NADPH + H+ (R03192, EC 1.3.1.98). Catalysed by UDP-N-acetylmuramate dehydrogenase: NH8B_3017.
* D-Alanine <=> D-Alanyl-D-alanine. ATP + 2 D-Alanine <=> ADP + Orthophosphate + D-Alanyl-D-alanine (R01150, EC 6.3.2.4). Catalysed by D-alanine-D-alanine ligase: NH8B_0174.
* trans,trans-Farnesyl diphosphate => di-trans,poly-cis-Undecaprenyl diphosphate. trans,trans-Farnesyl diphosphate + 8 Isopentenyl diphosphate <=> di-trans,poly-cis-Undecaprenyl diphosphate + 8 Diphosphate (R06447, EC 2.5.1.31). Catalysed by undecaprenyl diphosphate synthase: NH8B_2566.
* di-trans,poly-cis-Undecaprenyl diphosphate => di-trans,poly-cis-Undecaprenyl phosphate. di-trans,poly-cis-Undecaprenyl diphosphate + H2O <=> di-trans,poly-cis-Undecaprenyl phosphate + Orthophosphate (R05627, EC 3.6.1.27). Catalysed by undecaprenyl-diphosphatase: NH8B_3522; undecaprenyl-diphosphatase: NH8B_3464.

Other genes on the map:
* rodA (NH8B_0155): rod shape-determining protein RodA [K05837; EC 2.4.99.28]
* NH8B_0156: penicillin-binding protein 2 [K05515; EC 3.4.16.4]
* ftsI (NH8B_0166): peptidoglycan synthetase FtsI [K03587; EC 3.4.16.4]
* ftsW (NH8B_0171): cell division protein FtsW [K03588; EC 2.4.99.28]
* NH8B_0804: monofunctional biosynthetic peptidoglycan transglycosylase [K03814; EC 2.4.99.28]
* NH8B_1695: serine-type D-Ala-D-Ala carboxypeptidase [K07258; EC 3.4.16.4]
* NH8B_3399: D-alanyl-D-alanine carboxypeptidase/D-alanyl-D-alanine-endopeptidase [K07259; EC 3.4.16.4, 3.4.21.-]
* NH8B_3685: penicillin-binding protein, 1A family [K05366; EC 2.4.99.28, 3.4.16.4]

Compounds on the reference map, across all species:
UDP-N-acetyl-alpha-D-glucosamine; D-Alanine; trans,trans-Farnesyl diphosphate; UDP-N-acetylmuramoyl-L-alanyl-D-glutamate; D-Alanyl-D-alanine; UDP-N-acetylmuramate; UDP-N-acetylmuramoyl-L-alanine; di-trans,poly-cis-Undecaprenyl diphosphate; UDP-N-acetyl-3-(1-carboxyvinyl)-D-glucosamine; UDPMurNAc(oyl-L-Ala-D-gamma-Glu-L-Lys-D-Ala-D-Ala); MurAc(oyl-L-Ala-D-gamma-Glu-L-Lys-D-Ala-D-Ala)-diphospho-undecaprenol; UDP-N-acetylmuramoyl-L-alanyl-gamma-D-glutamyl-meso-2,6-diaminopimelate; UDP-N-acetylmuramoyl-L-alanyl-D-glutamyl-6-carboxy-L-lysyl-D-alanyl-D-alanine; UDP-N-acetylmuramoyl-L-alanyl-gamma-D-glutamyl-L-lysine; Undecaprenyl-diphospho-N-acetylmuramoyl-(N-acetylglucosamine)-L-alanyl-gamma-D-glutamyl-L-lysyl-D-alanyl-D-alanine; Undecaprenyl-diphospho-N-acetylmuramoyl-(N-acetylglucosamine)-L-alanyl-D-isoglutaminyl-L-lysyl-D-alanyl-D-alanine; Undecaprenyl-diphospho-N-acetylmuramoyl-(N-acetylglucosamine)-L-alanyl-D-isoglutaminyl-L-lysyl-(glycyl)5-D-alanyl-D-alanine; Crosslinked peptidoglycan; Undecaprenyl-diphospho-N-acetylmuramoyl-L-alanyl-D-glutamyl-meso-2,6-diaminopimeloyl-D-alanyl-D-alanine; Undecaprenyl-diphospho-N-acetylmuramoyl-(N-acetylglucosamine)-L-alanyl-D-glutamyl-meso-2,6-diaminopimeloyl-D-alanyl-D-alanine; Undecaprenyl-diphospho-N-acetylmuramoyl-(N-acetylglucosamine)-L-alanyl-D-isoglutaminyl-L-lysyl-(glycyl)-D-alanyl-D-alanine; Undecaprenyl-diphospho-N-acetylmuramoyl-(N-acetylglucosamine)-L-alanyl-D-isoglutaminyl-L-lysyl-(glycyl)3-D-alanyl-D-alanine; Undecaprenyl-diphospho-N-acetylmuramoyl-(N-acetylglucosamine)-L-alanyl-gamma-D-glutamyl-L-lysyl-(L-alanyl-L-alanyl)-D-alanyl-D-alanine; Undecaprenyl-diphospho-N-acetylmuramoyl-(N-acetylglucosamine)-L-alanyl-gamma-D-glutamyl-L-lysyl-(L-alanyl)-D-alanyl-D-alanine; di-trans,poly-cis-Undecaprenyl phosphate; di-trans,poly-cis-Undecaprenol; UDP-N-acetyl-alpha-D-muramoyl-L-alanyl-L-glutamate

Related pathways:
* D-Amino acid metabolism; Amino sugar and nucleotide sugar metabolism; Terpenoid backbone biosynthesis
